One subsystem of Path2Models BMID000000141880, a genome-scale metabolic model of Mycobacterium ulcerans (strain Agy99): 4 reactions and 5 genes.
The model assigns no subsystems; reactions are grouped by the KEGG pathway of their KEGG reaction, so a group may be only a fragment of its pathway. Arrows are two-way because the pipeline did not curate directions.

- 2-oxoglutarate + L-phenylalanine <-> keto-phenylpyruvate + L-glutamate in the intracellular. L-Phenylalanine:2-oxoglutarate aminotransferase (EC 2.6.1.1, 2.6.1.24, 2.6.1.42, 2.6.1.5, 2.6.1.57, 2.6.1.58, 2.6.1.60, 2.6.1.7, 2.6.1.9), encoded by MUL_1321 or MUL_1573 or MUL_4407 or MetaCyc_GCUY_4245_MONOMER. KEGG R00694.
- pyruvate + L-phenylalanine <-> keto-phenylpyruvate + L-alanine zwitterion in the intracellular. L-phenylalanine:pyruvate aminotransferase (EC 2.6.1.58), encoded by MUL_1321 or MUL_1573 or MUL_4407. KEGG R00692.
- H2O + L-lysinium(1+) + NAD(+) <-> H(+) + NADH(2-) + NH4(+) + allysine zwitterion in the intracellular. L-Lysine:NAD+ 6-oxidoreductase (deaminating) (EC 1.4.1.18), encoded by MUL_2644. KEGG R00446.
- H(+) + H2O + L-1-piperideine-6-carboxylate <-> allysine zwitterion in the intracellular. (S)-2-Amino-6-oxohexanoate hydro-lyase (spontaneous) (EC 1.4.1.18), no gene assigned. KEGG R02317.

Subsystem: Tropane, piperidine and pyridine alkaloid biosynthesis